One subsystem of EMBL GEMs Erwinia iniecta B120, a genome-scale metabolic model of Erwinia iniecta B120: 15 reactions and 21 genes.
The model file names no subsystems; reactions are grouped by the subsystem or pathway that their identifiers have in BiGG, VMH, KEGG or MetaCyc, so a group may be only a fragment of its pathway.

- L-Aspartate + ATP ⇌ 4-Phospho-L-aspartate + ADP in the cytosol. Aspartate kinase (EC 2.7.2.4), encoded by WP_052901690.1 or WP_052901997.1.
- L-Aspartate 4-semialdehyde + NADP+ + Phosphate ⇌ 4-Phospho-L-aspartate + H+ + NADPH in the cytosol. Aspartate-semialdehyde dehydrogenase (EC 1.2.1.11), encoded by WP_052897228.1 or WP_052898457.1.
- L-Allo-threonine + NADP+ ⇌ L-2-Amino-3-oxobutanoate + H+ + NADPH in the cytosol. L-allo-threonine dehydrogenase (EC 1.1.1.381), encoded by WP_052898584.1 or WP_052899079.1.
- L-Homoserine + NADP+ ⇌ L-Aspartate 4-semialdehyde + H+ + NADPH in the cytosol. Homoserine dehydrogenase (NADPH) (EC 1.1.1.3), encoded by WP_052901690.1.
- L-Aspartate 4-semialdehyde + Pyruvate → 2,3-Dihydrodipicolinate + H+ + 2 H2O in the cytosol. Dihydrodipicolinate synthase, encoded by WP_052896992.1 or WP_052900033.1.
- 2,3-Dihydrodipicolinate + H+ + NADPH → NADP+ + 2,3,4,5-Tetrahydrodipicolinate in the cytosol. Dihydrodipicolinate reductase (NADPH) (EC 1.3.1.26), encoded by WP_052900697.1.
- H2O + Succinyl-CoA + 2,3,4,5-Tetrahydrodipicolinate → CoA + N-Succinyl-2-L-amino-6-oxoheptanedioate in the cytosol. Tetrahydrodipicolinate succinylase (EC 2.3.1.117), encoded by WP_052900905.1.
- 2-Oxoglutarate + N-Succinyl-LL-2,6-diaminoheptanedioate ⇌ L-Glutamate + N-Succinyl-2-L-amino-6-oxoheptanedioate in the cytosol. Succinyldiaminopimelate transaminase (EC 2.6.1.17), encoded by WP_052898500.1 or WP_052901940.1.
- ATP + L-Homoserine → ADP + H+ + O-Phospho-L-homoserine in the cytosol. Homoserine kinase (EC 2.7.1.39), encoded by WP_052902963.1.
- H2O + O-Phospho-L-homoserine → Phosphate + L-Threonine in the cytosol. Threonine synthase (EC 4.2.3.1), encoded by WP_052902959.1.
- H2O + L-Threonine O-3-phosphate → Phosphate + L-Threonine in the periplasm. Phospho-L-threonine phosphatase (periplasmic) (EC 3.1.3), encoded by WP_052899336.1.
- H2O + N-Succinyl-LL-2,6-diaminoheptanedioate → LL-2,6-Diaminoheptanedioate + Succinate in the cytosol. Succinyl-diaminopimelate desuccinylase (EC 3.5.1.18), encoded by WP_052897002.1 or WP_052899649.1.
- LL-2,6-Diaminoheptanedioate ⇌ Meso-2,6-Diaminoheptanedioate in the cytosol. Diaminopimelate epimerase (EC 5.1.1.7), encoded by WP_052900640.1.
- Meso-2,6-Diaminoheptanedioate + H+ → CO2 + L-Lysine in the cytosol. Diaminopimelate decarboxylase (EC 4.1.1.20), encoded by WP_052899488.1.
- H+ + L-Lysine → 1,5-Diaminopentane + CO2 in the cytosol. Lysine decarboxylase (EC 4.1.1.18), encoded by WP_052898074.1 or WP_052900966.1.

Genes: WP_052897228.1, WP_052898457.1, WP_052901690.1, WP_052901997.1, WP_052898584.1, WP_052899079.1, WP_052899488.1, WP_052900640.1, WP_052900697.1, WP_052896992.1, WP_052900033.1, WP_052902963.1, WP_052898074.1, WP_052900966.1, WP_052899336.1, WP_052897002.1, WP_052899649.1, WP_052898500.1, WP_052901940.1, WP_052900905.1, WP_052902959.1

Subsystem: Threonine and Lysine Metabolism